Organism: Bordetella ansorpii. Proteins placed by automatic annotation (unreviewed entries).

Sub-pathway: CO(2) and NH(3) from urea (urease route)
Step 1 of 1: urease (EC 3.5.1.5). Genes: ureA (SAMEA3906486_03566, A0A157SM20), ureB (SAMEA3906486_03568, A0A157SM23), ureC (SAMEA3906486_03569, A0A157SM57)
  urea + 2 H2O + H(+) = hydrogencarbonate + 2 NH4(+) [RHEA:20557]

Pathway: urea degradation (nitrogen metabolism) in Bordetella ansorpii.
